Glycine biosynthesis in Acidomonas methanolica NBRC 104435

Class: Amino-acid biosynthesis. Proteins placed by automatic annotation (unreviewed entries).

Sub-pathway: glycine from L-serine
Step 1 of 1: glycine hydroxymethyltransferase (EC 2.1.2.1). Genes: glyA (Amme_005_078, A0A023D1R8)
  (6R)-5,10-methylene-5,6,7,8-tetrahydrofolate + glycine + H2O = (6S)-5,6,7,8-tetrahydrofolate + L-serine [RHEA:15481]
